Organism: Dioscorea dumetorum
Source: MapMan bin assignment (PLAZA 5.0)

Genes assigned to this bin (5):
DDU565G0098, DDU693G0270, DDU675G0005, DDU692G0002, DDU220G0005

MapMan bin: Lipid metabolism > sphingolipid biosynthesis > sphingolipid fatty acid 2-hydroxylase (FAH)
Identifier: 5.4.11
Parent bin: Lipid metabolism > sphingolipid biosynthesis
